# Secondary bile acid biosynthesis - Eubacterium maltosivorans
KEGG pathway emt00121
Organism: Eubacterium maltosivorans (Prokaryotes > Bacteria > Clostridia > Eubacterium)
Projected from a reference pathway through KEGG orthologs, so not all of it need apply to this organism.
Class: Metabolism > Lipid metabolism

The secondary bile acids are derived from the primary bile acids by the enzymatic action of intestinal bacteria through the process of deconjugation and dehydroxylation. The secondary bile acids in humans include deoxycholic acid and lithocholic acid, formed from the 7alpha-dehydroxylation of cholic acid and chenodeoxycholic acid, respectively.

## Genes
* CPZ25_011475: linear amide C-N hydrolase [K01442; EC 3.5.1.24]

## Compounds on the reference map, across all species
Cholic acid; Glycocholate; Chenodeoxycholate; Lithocholic acid; Deoxycholic acid; Taurocholate; Chenodeoxycholoyl-CoA; Taurochenodeoxycholate; Glycochenodeoxycholate; Ursodiol; Murideoxycholate; Hyodeoxycholate; Ursocholate; 12-Epideoxycholic acid; alpha-Muricholate; Hyocholate; Vulpecholate; alpha-Phocaecholic acid; beta-Phocaecholate; Bitocholate; Isolithocholate; Isochenodeoxycholate; Isoursodeoxycholate; Allochenodeoxycholate; Avicholate; Haemulcholate; Allodeoxycholate; Ursodeoxycholoyl-CoA; beta-Muricholate; omega-Muricholate; Allocholic acid; 3beta,12alpha-Dihydroxy-5beta-cholanoate; Alloavicholate; Avideoxycholate; Cygnocholate; Lithocholoyl-CoA
